Organism: Setaria italica
Source: MapMan bin assignment (PLAZA 5.0)

Genes assigned to this bin (1):
- Seita.7G261400

MapMan bin: Coenzyme metabolism > chlorophyll metabolism > chlorophyll catabolism > PAO-phyllobilin pathway > pheophytin pheophorbide hydrolase (PPH)
Identifier: 7.13.2.5.2
Parent bin: Coenzyme metabolism > chlorophyll metabolism > chlorophyll catabolism > PAO-phyllobilin pathway
